Galactose metabolism in Aleadryas rufinucha

Class: Carbohydrate metabolism. Proteins placed by automatic annotation (unreviewed entries).

Member: aldose 1-epimerase (EC 5.1.3.3). Genes: Galm (ALERUF_R07466, A0A7K8HBX6)
  alpha-D-glucose = beta-D-glucose [RHEA:10264]
  alpha-D-galactose = beta-D-galactose [RHEA:28675]
Member: UDP-glucose--hexose-1-phosphate uridylyltransferase (EC 2.7.7.12). Genes: Galt (ALERUF_R02692, A0A7K8HQG3)
  alpha-D-galactose 1-phosphate + UDP-alpha-D-glucose = alpha-D-glucose 1-phosphate + UDP-alpha-D-galactose [RHEA:13989]
Member: UDP-glucose 4-epimerase (EC 5.1.3.2); UDP-N-acetylglucosamine 4-epimerase (EC 5.1.3.7). Genes: Gale (ALERUF_R10043, A0A7K8I009)
  UDP-alpha-D-glucose = UDP-alpha-D-galactose [RHEA:22168]
  UDP-N-acetyl-alpha-D-glucosamine = UDP-N-acetyl-alpha-D-galactosamine [RHEA:20517]
